L-tryptophan biosynthesis in Streptococcus sanguinis SK36

Class: Amino-acid biosynthesis. Proteins placed by automatic annotation (unreviewed entries).

Sub-pathway: L-tryptophan from chorismate
Step 1 of 5: anthranilate synthase (EC 4.1.3.27). Genes: trpE (SSA_0632, A3CLL6)
  chorismate + L-glutamine = anthranilate + pyruvate + L-glutamate + H(+) [RHEA:21732]
Step 3 of 5: phosphoribosylanthranilate isomerase (EC 5.3.1.24). Genes: trpF (SSA_0636, A3CLM0)
  N-(5-phospho-beta-D-ribosyl)anthranilate = 1-(2-carboxyphenylamino)-1-deoxy-D-ribulose 5-phosphate [RHEA:21540]
Step 5 of 5: tryptophan synthase (EC 4.2.1.20). Genes: trpB2 (SSA_0631, A3CLL5), trpB (SSA_0637, A3CLM1)
  (1S,2R)-1-C-(indol-3-yl)glycerol 3-phosphate + L-serine = D-glyceraldehyde 3-phosphate + L-tryptophan + H2O [RHEA:10532]
